MapMan bin: Cellular respiration > glycolysis > cytosolic glycolysis > phosphofructokinase activities > ATP-dependent phosphofructokinase
Species: Pisum sativum
Database: MapMan bin assignment (PLAZA 5.0)
Identifier: 2.1.1.1.1
Parent bin: Cellular respiration > glycolysis > cytosolic glycolysis > phosphofructokinase activities

Genes assigned to this bin (5):
Psat1g050040, Psat5g018280, Psat5g295240, Psat6g171120, Psat7g018520
